Organism: Tarenaya hassleriana
Source: MapMan bin assignment (PLAZA 5.0)

Regulatory component DCP1 (4):
THA.LOC104826436, THA.LOC104800517, THA.LOC104823498, THA.LOC104820727

Hydrolase component DCP2 (2):
THA.LOC104809882, THA.LOC104827300

Scaffold component VCS (3):
THA.LOC104810297, THA.LOC104815682, THA.LOC104822709

MapMan bin: RNA processing > RNA surveillance > mRNA deadenylation-dependent decay > mRNA decapping complex
Identifier: 16.4.2.2
Parent bin: RNA processing > RNA surveillance > mRNA deadenylation-dependent decay
Child terms with annotated genes: RNA processing > RNA surveillance > mRNA deadenylation-dependent decay > mRNA decapping complex > regulatory component DCP1 (4); RNA processing > RNA surveillance > mRNA deadenylation-dependent decay > mRNA decapping complex > hydrolase component DCP2 (2); RNA processing > RNA surveillance > mRNA deadenylation-dependent decay > mRNA decapping complex > scaffold component VCS (3)
